# Pyruvate metabolism - Shewanella denitrificans
KEGG pathway sdn00620
Organism: Shewanella denitrificans (Prokaryotes > Bacteria > other Gammaproteobacteria > Shewanella)
Genes are placed on KEGG's reference pathway by orthology. The organism may not use every step.
Class: Metabolism > Carbohydrate metabolism

Pyruvate oxidation, pyruvate => acetyl-CoA (module M00307, complete in this genome)
1. Pyruvate + Thiamin diphosphate => 2-(alpha-Hydroxyethyl)thiamine diphosphate. Pyruvate + Thiamin diphosphate <=> 2-(alpha-Hydroxyethyl)thiamine diphosphate + CO2 (R00014, EC 1.2.4.1). Catalysed by pyruvate dehydrogenase E1 component: Sden_3383.
2. 2-(alpha-Hydroxyethyl)thiamine diphosphate + Enzyme N6-(lipoyl)lysine <=> [Dihydrolipoyllysine-residue acetyltransferase] S-acetyldihydrolipoyllysine + Thiamin diphosphate (R03270, EC 1.2.4.1). Catalysed by pyruvate dehydrogenase E1 component: Sden_3383.
3. [Dihydrolipoyllysine-residue acetyltransferase] S-acetyldihydrolipoyllysine <=> Acetyl-CoA + Enzyme N6-(dihydrolipoyl)lysine. Acetyl-CoA + Enzyme N6-(dihydrolipoyl)lysine <=> CoA + [Dihydrolipoyllysine-residue acetyltransferase] S-acetyldihydrolipoyllysine (R02569, EC 2.3.1.12). Catalysed by pyruvate dehydrogenase E2 component (dihydrolipoyllysine-residue acetyltransferase): Sden_3382.
  Alternative to steps 1-3: Pyruvate => Acetyl-CoA. Pyruvate + CoA + NAD+ <=> Acetyl-CoA + CO2 + NADH + H+ (R00209, EC 1.2.1.104). Catalysed by pyruvate dehydrogenase E1 component: Sden_3383; dihydrolipoyl dehydrogenase: Sden_3381; pyruvate dehydrogenase E2 component (dihydrolipoyllysine-residue acetyltransferase): Sden_3382.
4. Enzyme N6-(dihydrolipoyl)lysine <=> Enzyme N6-(lipoyl)lysine. Enzyme N6-(dihydrolipoyl)lysine + NAD+ <=> Enzyme N6-(lipoyl)lysine + NADH + H+ (R07618, EC 1.8.1.4). Catalysed by dihydrolipoyl dehydrogenase: Sden_3381.

Phosphate acetyltransferase-acetate kinase pathway, acetyl-CoA => acetate (module M00579, complete in this genome)
1. Acetyl-CoA <=> Acetyl phosphate. Acetyl-CoA + Orthophosphate <=> CoA + Acetyl phosphate (R00230, EC 2.3.1.8). Catalysed by phosphate acetyltransferase: Sden_2410.
2. Acetyl phosphate <=> Acetate. ATP + Acetate <=> ADP + Acetyl phosphate (R00315, EC 2.7.2.1). Catalysed by acetate kinase: Sden_2409.

CAM (Crassulacean acid metabolism), dark (module M00168, complete in this genome)
1. Phosphoenolpyruvate + CO2 => Oxaloacetate. Orthophosphate + Oxaloacetate <=> H2O + Phosphoenolpyruvate + CO2 (R00345, EC 4.1.1.31). Catalysed by phosphoenolpyruvate carboxylase: Sden_0248.
2. Oxaloacetate <=> (S)-Malate. (S)-Malate + NAD+ <=> Oxaloacetate + NADH + H+ (R00342, EC 1.1.1.37). Catalysed by malate dehydrogenase: Sden_0826.

Further reactions
  (S)-Malate <=> Pyruvate + CO2. (S)-Malate + NADP+ <=> Pyruvate + CO2 + NADPH + H+ (R00216, EC 1.1.1.40). Catalysed by malate dehydrogenase (oxaloacetate-decarboxylating)(NADP+): Sden_3353.
  Pyruvate <=> Phosphoenolpyruvate. ATP + Pyruvate + H2O <=> AMP + Phosphoenolpyruvate + Orthophosphate (R00199, EC 2.7.9.2). Catalysed by pyruvate, water dikinase: Sden_2009.
  Phosphoenolpyruvate => Pyruvate. ATP + Pyruvate <=> ADP + Phosphoenolpyruvate (R00200, EC 2.7.1.40). Catalysed by pyruvate kinase: Sden_2081.
  Acetyl-CoA + Formate <=> Pyruvate. Acetyl-CoA + Formate <=> CoA + Pyruvate (R00212, EC 2.3.1.54). Catalysed by formate C-acetyltransferase: Sden_2406.
  Acetate <=> Acetyl adenylate. ATP + Acetate <=> Diphosphate + Acetyl adenylate (R00316, EC 6.2.1.1). Catalysed by acetyl-CoA synthetase: Sden_2044.
  Acetyl adenylate <=> Acetyl-CoA. Acetyl adenylate + CoA <=> AMP + Acetyl-CoA (R00236, EC 6.2.1.1). Catalysed by acetyl-CoA synthetase: Sden_2044.
  Acetyl-CoA => Acetoacetyl-CoA. 2 Acetyl-CoA <=> CoA + Acetoacetyl-CoA (R00238, EC 2.3.1.9). Catalysed by acetyl-CoA C-acetyltransferase: Sden_1943.
  Acetyl-CoA => (S)-Malate. (S)-Malate + CoA <=> Acetyl-CoA + H2O + Glyoxylate (R00472, EC 2.3.3.9). Catalysed by malate synthase: Sden_1245.
  (S)-Malate <=> Pyruvate. (S)-Malate + NAD+ <=> Pyruvate + CO2 + NADH + H+ (R00214, EC 1.1.1.38). Catalysed by malate dehydrogenase (oxaloacetate-decarboxylating): Sden_0736.
  Acetyl-CoA => alpha-Isopropylmalate. alpha-Isopropylmalate + CoA <=> Acetyl-CoA + 3-Methyl-2-oxobutanoic acid + H2O (R01213, EC 2.3.3.13). Catalysed by 2-isopropylmalate synthase: Sden_0334.
  (R)-Lactate <=> Pyruvate. (R)-Lactate + NAD+ <=> Pyruvate + NADH + H+ (R00704, EC 1.1.1.28). Catalysed by D-lactate dehydrogenase: Sden_3047.
  Oxaloacetate <=> Phosphoenolpyruvate. ATP + Oxaloacetate <=> ADP + Phosphoenolpyruvate + CO2 (R00341, EC 4.1.1.49). Catalysed by phosphoenolpyruvate carboxykinase (ATP): Sden_0117.
  Phosphoenolpyruvate => Pyruvate. Nucleoside triphosphate + Pyruvate <=> NDP + Phosphoenolpyruvate (R02320, EC 2.7.1.40). Catalysed by pyruvate kinase: Sden_2081.
  (S)-Malate <=> Fumarate. (S)-Malate <=> Fumarate + H2O (R01082, EC 4.2.1.2). Catalysed by fumarate hydratase, class I: Sden_1912; fumarate hydratase, class II: Sden_1650.
  Acetaldehyde <=> Acetyl-CoA. Acetaldehyde + CoA + NAD+ <=> Acetyl-CoA + NADH + H+ (R00228, EC 1.2.1.10). Catalysed by acetaldehyde dehydrogenase / alcohol dehydrogenase: Sden_2000.
  Acetaldehyde <=> Acetate. Acetaldehyde + NADP+ + H2O <=> Acetate + NADPH + H+ (R00711, EC 1.2.1.-). Catalysed by aldehyde dehydrogenase: Sden_2339.
  Ethanol <=> Acetaldehyde. Ethanol + NAD+ <=> Acetaldehyde + NADH + H+ (R00754, EC 1.1.1.1). Catalysed by S-(hydroxymethyl)glutathione dehydrogenase / alcohol dehydrogenase: Sden_3767; acetaldehyde dehydrogenase / alcohol dehydrogenase: Sden_2000; alcohol dehydrogenase: Sden_2578.
  (R)-S-Lactoylglutathione => (R)-Lactate. (R)-S-Lactoylglutathione + H2O <=> Glutathione + (R)-Lactate (R01736, EC 3.1.2.6). Catalysed by hydroxyacylglutathione hydrolase: Sden_2021.
  (R)-S-Lactoylglutathione <=> Methylglyoxal. (R)-S-Lactoylglutathione <=> Glutathione + Methylglyoxal (R02530, EC 4.4.1.5). Catalysed by lactoylglutathione lyase: Sden_1873.

Compounds on the reference map, across all species
Pyruvate; Acetyl-CoA; Acetate; Oxaloacetate; Succinate; Formate; Thiamin diphosphate; Phosphoenolpyruvate; Malonyl-CoA; Acetaldehyde; Fumarate; (S)-Malate; (S)-Lactate; Acetyl phosphate; (R)-Lactate; Acetoacetyl-CoA; (S)-Lactaldehyde; Ethanol; Methylglyoxal; (R)-Lactaldehyde; (R)-2-Hydroxybutane-1,2,4-tricarboxylate; (R)-2-Ethylmalate; alpha-Isopropylmalate; Acetylenedicarboxylate; (R)-S-Lactoylglutathione; 2-Hydroxyethylenedicarboxylate; 2-(alpha-Hydroxyethyl)thiamine diphosphate; Acetyl adenylate; 2-Propylmalate; Enzyme N6-(lipoyl)lysine; Enzyme N6-(dihydrolipoyl)lysine; [Dihydrolipoyllysine-residue acetyltransferase] S-acetyldihydrolipoyllysine

Modules complete in this genome
  Phosphate acetyltransferase-acetate kinase pathway, acetyl-CoA => acetate (M00579)
  CAM (Crassulacean acid metabolism), dark (M00168)
  Pyruvate oxidation, pyruvate => acetyl-CoA (M00307)

Related pathways
  Glycolysis / Gluconeogenesis; Citrate cycle (TCA cycle); Fatty acid biosynthesis; Alanine, aspartate and glutamate metabolism; Glycine, serine and threonine metabolism; Valine, leucine and isoleucine biosynthesis; Lysine biosynthesis; Glyoxylate and dicarboxylate metabolism; Propanoate metabolism; Butanoate metabolism; Nicotinate and nicotinamide metabolism
